Organism: Tepidimicrobium xylanilyticum. Proteins placed by automatic annotation (unreviewed entries).

Sub-pathway: (S)-tetrahydrodipicolinate from L-aspartate
Step 1 of 4: aspartate kinase (EC 2.7.2.4). Genes: SAMN05660923_02099 (A0A1H3APP0)
  L-aspartate + ATP = 4-phospho-L-aspartate + ADP [RHEA:23776]
Step 2 of 4: aspartate-semialdehyde dehydrogenase (EC 1.2.1.11). Genes: asd (SAMN05660923_02100, A0A1H3AQ15)
  L-aspartate 4-semialdehyde + phosphate + NADP(+) = 4-phospho-L-aspartate + NADPH + H(+) [RHEA:24284]
Step 3 of 4: 4-hydroxy-tetrahydrodipicolinate synthase (EC 4.3.3.7). Genes: dapA (SAMN05660923_02101, A0A1H3APW8)
  L-aspartate 4-semialdehyde + pyruvate = (2S,4S)-4-hydroxy-2,3,4,5-tetrahydrodipicolinate + H2O + H(+) [RHEA:34171]
Step 4 of 4: 4-hydroxy-tetrahydrodipicolinate reductase (EC 1.17.1.8). Genes: dapB (SAMN05660923_02382, A0A1H3C1E7)
  (S)-2,3,4,5-tetrahydrodipicolinate + NADP(+) + H2O = (2S,4S)-4-hydroxy-2,3,4,5-tetrahydrodipicolinate + NADPH + H(+) [RHEA:35331]
  (S)-2,3,4,5-tetrahydrodipicolinate + NAD(+) + H2O = (2S,4S)-4-hydroxy-2,3,4,5-tetrahydrodipicolinate + NADH + H(+) [RHEA:35323]

Sub-pathway: DL-2,6-diaminopimelate from (S)-tetrahydrodipicolinate
Step 1 of 1: diaminopimelate dehydrogenase (EC 1.4.1.16). Genes: SAMN05660923_02384 (A0A1H3C152)
  meso-2,6-diaminopimelate + NADP(+) + H2O = (S)-2-amino-6-oxoheptanedioate + NH4(+) + NADPH + H(+) [RHEA:13561]

Sub-pathway: LL-2,6-diaminopimelate from (S)-tetrahydrodipicolinate (succinylase route)
Step 3 of 3: succinyl-diaminopimelate desuccinylase (EC 3.5.1.18). Genes: SAMN05660923_00412 (A0A1H2RMJ1)
  N-succinyl-(2S,6S)-2,6-diaminopimelate + H2O = (2S,6S)-2,6-diaminopimelate + succinate [RHEA:22608]

Sub-pathway: DL-2,6-diaminopimelate from LL-2,6-diaminopimelate
Step 1 of 1: diaminopimelate epimerase (EC 5.1.1.7). Genes: dapF (SAMN05660923_00808, A0A1H2TU42)
  (2S,6S)-2,6-diaminopimelate = meso-2,6-diaminopimelate [RHEA:15393]

Sub-pathway: L-lysine from DL-2,6-diaminopimelate
Step 1 of 1: diaminopimelate decarboxylase (EC 4.1.1.20). Genes: lysA (SAMN05660923_01101, A0A1H2VFT0)
  meso-2,6-diaminopimelate + H(+) = L-lysine + CO2 [RHEA:15101]

Pathway: L-lysine biosynthesis via DAP pathway (amino-acid biosynthesis) in Tepidimicrobium xylanilyticum.
